Organism: Secale cereale
Source: MapMan bin assignment (PLAZA 5.0)

Subunit 3 (3):
GWHGASIY025641, GWHGASIY035925, GWHGASIY035930

Subunit 12 (2):
GWHGASIY003029, GWHGASIY008872

Subunit 4 (4):
GWHGASIY023273, GWHGASIY032776, GWHGASIY033016, GWHGASIY033015

Subunit 5 (7):
GWHGASIY009377, GWHGASIY009382, GWHGASIY009383, GWHGASIY009384, GWHGASIY016308, GWHGASIY021004, GWHGASIY025365

Subunit 6 (1):
GWHGASIY007311

Subunit 7 (6):
GWHGASIY001377, GWHGASIY001375, GWHGASIY003317, GWHGASIY042782, GWHGASIY042817, GWHGASIY001372

Subunit 8 (1):
GWHGASIY006527

Subunit 9 (5):
GWHGASIY006269, GWHGASIY024883, GWHGASIY030283, GWHGASIY039999, GWHGASIY042431

Subunit 10 (4):
GWHGASIY042841, GWHGASIY016392, GWHGASIY025231, GWHGASIY025210

Subunit 11 (3):
GWHGASIY001482, GWHGASIY019005, GWHGASIY026863

MapMan bin: RNA biosynthesis > DNA-dependent RNA polymerase (Pol) complexes > Pol I-V shared regulatory components
Identifier: 15.1.6
Parent bin: RNA biosynthesis > DNA-dependent RNA polymerase (Pol) complexes
Child terms with annotated genes: RNA biosynthesis > DNA-dependent RNA polymerase (Pol) complexes > Pol I-V shared regulatory components > subunit 3 (3); RNA biosynthesis > DNA-dependent RNA polymerase (Pol) complexes > Pol I-V shared regulatory components > subunit 12 (2); RNA biosynthesis > DNA-dependent RNA polymerase (Pol) complexes > Pol I-V shared regulatory components > subunit 4 (4); RNA biosynthesis > DNA-dependent RNA polymerase (Pol) complexes > Pol I-V shared regulatory components > subunit 5 (7); RNA biosynthesis > DNA-dependent RNA polymerase (Pol) complexes > Pol I-V shared regulatory components > subunit 6 (1); RNA biosynthesis > DNA-dependent RNA polymerase (Pol) complexes > Pol I-V shared regulatory components > subunit 7 (6); RNA biosynthesis > DNA-dependent RNA polymerase (Pol) complexes > Pol I-V shared regulatory components > subunit 8 (1); RNA biosynthesis > DNA-dependent RNA polymerase (Pol) complexes > Pol I-V shared regulatory components > subunit 9 (5); RNA biosynthesis > DNA-dependent RNA polymerase (Pol) complexes > Pol I-V shared regulatory components > subunit 10 (4); RNA biosynthesis > DNA-dependent RNA polymerase (Pol) complexes > Pol I-V shared regulatory components > subunit 11 (3)
